# Biosynthesis of unsaturated fatty acids - Colletotrichum destructivum
KEGG pathway cdet01040
Organism: Colletotrichum destructivum (Eukaryotes > Fungi > Ascomycetes > Sordariomycetes)
Derived from the reference map by orthology, which does not show that the pathway is active here.
Class: Metabolism > Lipid metabolism

beta-Oxidation, peroxisome, VLCFA (module M00861, partly present):
(1) (6Z,9Z,12Z,15Z,18Z,21Z)-Tetracosahexaenoyl-CoA => (2E,6Z,9Z,12Z,15Z,18Z,21Z)-Tetracosaheptaenoyl-CoA. (6Z,9Z,12Z,15Z,18Z,21Z)-Tetracosahexaenoyl-CoA + Oxygen <=> (2E,6Z,9Z,12Z,15Z,18Z,21Z)-Tetracosaheptaenoyl-CoA + Hydrogen peroxide (R07934, EC 1.3.3.6). Catalysed by acyl-CoA oxidase: CDEST_09516 (87946019).
(2) (2E,6Z,9Z,12Z,15Z,18Z,21Z)-Tetracosaheptaenoyl-CoA => (3R,6Z,9Z,12Z,15Z,18Z,21Z)-3-Hydroxytetracosahexaenoyl-CoA. Reaction R07935. No gene is listed for this step.
(3) (3R,6Z,9Z,12Z,15Z,18Z,21Z)-3-Hydroxytetracosahexaenoyl-CoA => (6Z,9Z,12Z,15Z,18Z,21Z)-3-Oxotetracosahexaenoyl-CoA. Reaction R07936. No gene is listed for this step.
(4) (6Z,9Z,12Z,15Z,18Z,21Z)-3-Oxotetracosahexaenoyl-CoA => (4Z,7Z,10Z,13Z,16Z,19Z)-Docosahexaenoyl-CoA. (4Z,7Z,10Z,13Z,16Z,19Z)-Docosahexaenoyl-CoA + Acetyl-CoA <=> CoA + (6Z,9Z,12Z,15Z,18Z,21Z)-3-Oxotetracosahexaenoyl-CoA (R07937, EC 2.3.1.16, 2.3.1.176). Catalysed by acetyl-CoA acyltransferase 1: CDEST_05901 (87942404), CDEST_11141 (87947641), CDEST_11748 (87948248); sterol carrier protein 2: CDEST_07034 (87943537).
(5) New starting compound: (6Z,9Z,12Z,15Z,18Z)-Tetracosapentaenoyl-CoA => (2E,6Z,9Z,12Z,15Z,18Z)-Tetracosahexaenoyl-CoA. (6Z,9Z,12Z,15Z,18Z)-Tetracosapentaenoyl-CoA + Oxygen <=> (2E,6Z,9Z,12Z,15Z,18Z)-Tetracosahexaenoyl-CoA + Hydrogen peroxide (R07950, EC 1.3.3.6). Catalysed by acyl-CoA oxidase: CDEST_09516.
(6) (2E,6Z,9Z,12Z,15Z,18Z)-Tetracosahexaenoyl-CoA => (3R,6Z,9Z,12Z,15Z,18Z)-3-Hydroxytetracosapentaenoyl-CoA. Reaction R07951. No gene is listed for this step.
(7) (3R,6Z,9Z,12Z,15Z,18Z)-3-Hydroxytetracosapentaenoyl-CoA => (6Z,9Z,12Z,15Z,18Z)-3-Oxotetracosapentaenoyl-CoA. Reaction R07952. No gene is listed for this step.
(8) (6Z,9Z,12Z,15Z,18Z)-3-Oxotetracosapentaenoyl-CoA => (4Z,7Z,10Z,13Z,16Z)-Docosapentaenoyl-CoA. (4Z,7Z,10Z,13Z,16Z)-Docosapentaenoyl-CoA + Acetyl-CoA <=> CoA + (6Z,9Z,12Z,15Z,18Z)-3-Oxotetracosapentaenoyl-CoA (R07953, EC 2.3.1.16, 2.3.1.176). Catalysed by acetyl-CoA acyltransferase 1: CDEST_05901, CDEST_11141, CDEST_11748; sterol carrier protein 2: CDEST_07034.

Further reactions:
  Palmitoyl-CoA => 3-Oxostearoyl-CoA + CO2 + CoA. Malonyl-CoA + Palmitoyl-CoA <=> 3-Oxostearoyl-CoA + CoA + CO2 (R07758, EC 2.3.1.199). Catalysed by fatty acid elongase 3: CDEST_04646 (87941149), CDEST_12539 (87949039).
  3-Oxostearoyl-CoA + NADPH + H+ => NADP+ + 3-Hydroxyoctadecanoyl-CoA. 3-Oxostearoyl-CoA + NADPH + H+ <=> 3-Hydroxyoctadecanoyl-CoA + NADP+ (R07759, EC 1.1.1.330). Catalysed by 17beta-estradiol 17-dehydrogenase / very-long-chain 3-oxoacyl-CoA reductase: CDEST_10970 (87947470).
  3-Hydroxyoctadecanoyl-CoA => (2E)-Octadecenoyl-CoA. 3-Hydroxyoctadecanoyl-CoA <=> (2E)-Octadecenoyl-CoA + H2O (R07760, EC 4.2.1.134). Catalysed by very-long-chain (3R)-3-hydroxyacyl-CoA dehydratase: CDEST_01405 (87937908), CDEST_02468 (87938971).
  NADPH + H+ + (2E)-Octadecenoyl-CoA => Stearoyl-CoA. (2E)-Octadecenoyl-CoA + NADPH + H+ <=> Stearoyl-CoA + NADP+ (R07761, EC 1.3.1.93). Catalysed by very-long-chain enoyl-CoA reductase: CDEST_07017 (87943520).
  Stearoyl-CoA => Oleoyl-CoA. Stearoyl-CoA + 2 Ferrocytochrome b5 + Oxygen + 2 H+ <=> Oleoyl-CoA + 2 Ferricytochrome b5 + 2 H2O (R02222, EC 1.14.19.1). Catalysed by stearoyl-CoA desaturase (Delta-9 desaturase): CDEST_04081 (87940584), CDEST_05163 (87941666).
  Links Oleoyl-CoA and Linoleoyl-CoA. Oleoyl-CoA + 2 Ferrocytochrome b5 + Oxygen + 2 H+ <=> Linoleoyl-CoA + 2 Ferricytochrome b5 + 2 H2O (R11043, EC 1.14.19.6). Catalysed by omega-6 fatty acid desaturase / acyl-lipid omega-6 desaturase (Delta-12 desaturase): CDEST_09312 (87945815).
  Links Linoleoyl-CoA and (9Z,12Z,15Z)-Octadecatrienoyl-CoA. Linoleoyl-CoA + 2 Ferrocytochrome b5 + Oxygen + 2 H+ <=> (9Z,12Z,15Z)-Octadecatrienoyl-CoA + 2 Ferricytochrome b5 + 2 H2O (R12205, EC 1.14.19.-). Catalysed by bifunctional Delta-12/omega-3 fatty acid desaturase: CDEST_06217 (87942720).
  Palmitoyl-CoA => Palmitoleoyl-CoA. Palmitoyl-CoA + 2 Ferrocytochrome b5 + Oxygen + 2 H+ <=> Palmitoleoyl-CoA + 2 Ferricytochrome b5 + 2 H2O (R12173, EC 1.14.19.1). Catalysed by stearoyl-CoA desaturase (Delta-9 desaturase): CDEST_04081, CDEST_05163.

Modules complete in this genome:
  Fatty acid elongation in endoplasmic reticulum (M00415)
